NADH dehydrogenase in Caenibius tardaugens NBRC 16725

Genome GCF_003860345.1 (Alphaproteobacteria); 14 of 15 orthologous groups present.

- NuoB, NADH:ubiquinone oxidoreductase 20 kD subunit (chain B) or related Fe-S oxidoreductase (COG0377; EC 7.1.1.2): EGO55_RS20140 (WP_021688870.1, 190 aa)
  a ubiquinone + NADH + 5 H(+)(in) = a ubiquinol + NAD(+) + 4 H(+)(out)
- NuoD, NADH:ubiquinone oxidoreductase 49 kD subunit (chain D) (COG0649; EC 7.1.1.2): EGO55_RS20130 (WP_021688868.1, 403 aa)
  a ubiquinone + NADH + 5 H(+)(in) = a ubiquinol + NAD(+) + 4 H(+)(out)
- NuoK, NADH:ubiquinone oxidoreductase subunit 11 or 4L (chain K) (COG0713; EC 7.1.1.2): EGO55_RS20085 (WP_021688860.1, 101 aa)
  a ubiquinone + NADH + 5 H(+)(in) = a ubiquinol + NAD(+) + 4 H(+)(out)
- NuoA, NADH:ubiquinone oxidoreductase subunit 3 (chain A) (COG0838; EC 7.1.1.2): EGO55_RS20145 (WP_021688871.1, 124 aa)
  a ubiquinone + NADH + 5 H(+)(in) = a ubiquinol + NAD(+) + 4 H(+)(out)
- NuoJ, NADH:ubiquinone oxidoreductase subunit 6 (chain J) (COG0839; EC 7.1.1.2): EGO55_RS20090 (WP_021688861.1, 205 aa)
  a ubiquinone + NADH + 5 H(+)(in) = a ubiquinol + NAD(+) + 4 H(+)(out)
- NuoH, NADH:ubiquinone oxidoreductase subunit 1 (chain H) (COG1005; EC 7.1.1.2): EGO55_RS20100 (WP_021688863.1, 348 aa)
  a ubiquinone + NADH + 5 H(+)(in) = a ubiquinol + NAD(+) + 4 H(+)(out)
- NuoN, NADH:ubiquinone oxidoreductase subunit 2 (chain N) (COG1007; EC 7.1.1.2): EGO55_RS20070 (WP_021688857.1, 487 aa)
  a ubiquinone + NADH + 5 H(+)(in) = a ubiquinol + NAD(+) + 4 H(+)(out)
- NuoM, NADH:ubiquinone oxidoreductase subunit 4 (chain M) (COG1008; EC 7.1.1.2): EGO55_RS20075 (WP_021688858.1, 520 aa)
  a ubiquinone + NADH + 5 H(+)(in) = a ubiquinol + NAD(+) + 4 H(+)(out)
- NuoL, Membrane H+-translocase/NADH:ubiquinone oxidoreductase subunit 5 (chain L)/Multisubunit Na+/H+ antiporter, MnhA subunit (COG1009; EC 7.1.1.2): EGO55_RS05955 (WP_021690980.1, 966 aa), EGO55_RS20080 (WP_021688859.1, 677 aa)
  a ubiquinone + NADH + 5 H(+)(in) = a ubiquinol + NAD(+) + 4 H(+)(out)
- NuoG, NADH dehydrogenase/NADH:ubiquinone oxidoreductase 75 kD subunit (chain G) (COG1034; EC 7.1.1.2): EGO55_RS20105 (WP_021688864.1, 668 aa)
  a ubiquinone + NADH + 5 H(+)(in) = a ubiquinol + NAD(+) + 4 H(+)(out)
- NuoI, Formate hydrogenlyase subunit 6/NADH:ubiquinone oxidoreductase 23 kD subunit (chain I) (COG1143; EC 7.1.1.2): EGO55_RS20095 (WP_021688862.1, 161 aa)
  a ubiquinone + NADH + 5 H(+)(in) = a ubiquinol + NAD(+) + 4 H(+)(out)
- NuoF, NADH:ubiquinone oxidoreductase, NADH-binding 51 kD subunit (chain F) (COG1894; EC 7.1.1.2): EGO55_RS10045 (WP_021689544.1, 520 aa), EGO55_RS20110 (WP_021688865.1, 427 aa)
  a ubiquinone + NADH + 5 H(+)(in) = a ubiquinol + NAD(+) + 4 H(+)(out)
- NuoE, NADH:ubiquinone oxidoreductase 24 kD subunit (chain E) (COG1905; EC 7.1.1.2): EGO55_RS10040 (WP_021689545.1, 141 aa), EGO55_RS20115 (WP_021688866.1, 222 aa)
  a ubiquinone + NADH + 5 H(+)(in) = a ubiquinol + NAD(+) + 4 H(+)(out)
- NDUFA12, NADH:ubiquinone oxidoreductase NDUFA12 subunit (Leigh syndrome) (COG3761): EGO55_RS11125 (WP_021691571.1, 132 aa)
Not found in this genome: NuoC (COG0852)
